Biotin biosynthesis in Isoalcanivorax pacificus W11-5

Genome GCF_000299335.2 (Gammaproteobacteria); 7 of 8 orthologous groups present.

- UbiE, Ubiquinone/menaquinone biosynthesis C-methylase UbiE/MenG (COG2226): S7S_RS00755 (WP_052269177.1, 333 aa), S7S_RS01635 (WP_041025855.1, 249 aa), S7S_RS01805 (WP_041025881.1, 267 aa), S7S_RS06185 (WP_008739734.1, 347 aa), S7S_RS06260 (WP_008739782.1, 206 aa), S7S_RS07575 (WP_008735663.1, 215 aa), S7S_RS09870 (WP_008735431.1, 261 aa), S7S_RS10880 (WP_008735035.1, 248 aa), S7S_RS12940 (WP_238582896.1, 228 aa), S7S_RS14335 (WP_008733934.1, 204 aa), S7S_RS17900 (WP_035203778.1, 196 aa)
- CypX, Cytochrome P450 (COG2124; EC 1.14.14.46): S7S_RS09540 (WP_008735553.1, 450 aa), S7S_RS11345 (WP_008737108.1, 469 aa), S7S_RS16940 (WP_008733032.1, 460 aa)
  a C2-C8-saturated long-chain fatty acyl-[ACP] + 2 reduced [flavodoxin] + 3 O2 = 6-carboxyhexanoyl-[ACP] + a fatty aldehyde + 2 oxidized [flavodoxin] + 3 H2O + 3 H(+)
- BioF, 7-keto-8-aminopelargonate synthetase (COG0156; EC 2.3.1.47): S7S_RS01795 (WP_041025879.1, 390 aa), S7S_RS15405 (WP_008733540.1, 419 aa)
  6-carboxyhexanoyl-[ACP] + L-alanine + H(+) = (8S)-8-amino-7-oxononanoate + holo-[ACP] + CO2
- BioA, Adenosylmethionine-8-amino-7-oxononanoate aminotransferase (COG0161; EC 2.6.1.62): S7S_RS17935 (WP_008734671.1, 450 aa)
  (8S)-8-amino-7-oxononanoate + S-adenosyl-L-methionine = S-adenosyl-4-methylsulfanyl-2-oxobutanoate + (7R,8S)-7,8-diammoniononanoate
- BioD, Dethiobiotin synthetase (COG0132; EC 6.3.3.3): S7S_RS01810 (WP_041025882.1, 209 aa)
  (7R,8S)-7,8-diammoniononanoate + CO2 + ATP = (4R,5S)-dethiobiotin + ADP + phosphate + 3 H(+)
- BioB, Biotin synthase (COG0502; EC 2.8.1.6): S7S_RS01790 (WP_041025878.1, 375 aa)
  (4R,5S)-dethiobiotin + (sulfur carrier)-SH + 2 reduced [2Fe-2S]-[ferredoxin] + 2 S-adenosyl-L-methionine = (sulfur carrier)-H + biotin + 2 5'-deoxyadenosine + 2 L-methionine + 2 oxidized [2Fe-2S]-[ferredoxin]
- BirA2, Biotin-protein ligase (COG0340; EC 6.3.4.15): S7S_RS02760 (WP_035206048.1, 328 aa)
  biotin + L-lysyl-[protein] + ATP = N(6)-biotinyl-L-lysyl-[protein] + AMP + diphosphate + H(+)
Not found in this genome: BioW (COG1424)
